Cell wall organisation > cell wall proteins > hydroxyproline-rich glycoprotein activities > arabinogalactan-protein activities > arabinogalactan protein glycosylation > hydroxyproline-O-galactosyltransferase (HPGT)
Cenchrus purpureus, MapMan bin assignment (PLAZA 5.0)

Identifier: 21.4.1.1.5.2
Parent bin: Cell wall organisation > cell wall proteins > hydroxyproline-rich glycoprotein activities > arabinogalactan-protein activities > arabinogalactan protein glycosylation

Genes assigned to this bin (4):
GWHGAORA053402, GWHGAORA017163, GWHGAORA002338, GWHGAORA036343
